Pyruvate metabolism in Corynebacterium nuruki S6 4
Subsystem of EMBL GEMs Corynebacterium nuruki S6 4, a genome-scale metabolic model of Corynebacterium nuruki S6 4. It holds 10 reactions and 10 genes.
The model file names no subsystems; reactions are grouped by the subsystem or pathway that their identifiers have in BiGG, VMH, KEGG or MetaCyc, so a group may be only a fragment of its pathway.

1. Acetate kinase (ACKr), EC 2.7.2.15
   Acetate + ATP ⇌ Acetyl phosphate + ADP  (cytosol)
   Genes: WP_010120306.1 or WP_010120329.1

2. Phosphotransacetylase (PTAr), EC 2.3.1.8
   Acetyl-CoA + Phosphate ⇌ Acetyl phosphate + CoA  (cytosol)
   Genes: WP_010120308.1

3. Aldose reductase (acetol) (ALR3)
   Acetol + H+ + NADPH → (S)-Propane-1,2-diol + NADP+  (cytosol)

4. (S)-Malate:(acceptor) oxidoreductase (DMALRED), EC 1.1.5.4
   FAD + L-Malate → FADH2 + Oxaloacetate  (cytosol)
   Genes: WP_010118900.1

5. Pyruvate flavodoxin oxidoreductase (PFOR), EC 1.2.7.-, 1.2.7.1
   CoA + H+ + Pyruvate + Flavodoxin (oxidized) - obsolete → Acetyl-CoA + CO2 + Flavodoxin (reduced) - obsolete  (cytosol)
   Genes: WP_010119640.1 and WP_010122043.1

6. Acetaldehyde dehydrogenase (acetylating) (ACALD), EC 1.2.1.10
   Acetaldehyde + CoA + NAD+ ⇌ Acetyl-CoA + H+ + NADH  (cytosol)
   Genes: WP_010119594.1

7. Succinyl-CoA:acetate CoA transferase (SUCOAACTr), EC 2.8.3.18
   Acetate + Succinyl-CoA ⇌ Acetyl-CoA + Succinate  (cytosol)
   Genes: WP_010119966.1

8. Pyruvate decarboxylase (PYRDC), EC 4.1.1.1
   H+ + Pyruvate → Acetaldehyde + CO2  (cytosol)
   Genes: WP_010121630.1

9. Alcohol dehydrogenase  reverse rxn  acetaldehyde   ethanol (ALCD2ir), EC 1.1.1.71
   Acetaldehyde + H+ + NADH → Ethanol + NAD+  (cytosol)
   Genes: WP_029449854.1

10. Alcohol dehydrogenase (ethanol) (ALCD2x), EC 1.1.1.71
   Ethanol + NAD+ ⇌ Acetaldehyde + H+ + NADH  (cytosol)
   Genes: WP_029449854.1

Genes: WP_010119594.1, WP_010120306.1, WP_010120329.1, WP_029449854.1, WP_010118900.1, WP_010119640.1, WP_010122043.1, WP_010120308.1, WP_010121630.1, WP_010119966.1